5-phospho-alpha-D-ribose 1-diphosphate biosynthesis in Cystobacter ferrugineus

Class: Metabolic intermediate biosynthesis. Proteins placed by automatic annotation (unreviewed entries).

Sub-pathway: 5-phospho-alpha-D-ribose 1-diphosphate from D-ribose 5-phosphate (route I)
Step 1 of 1: ribose-phosphate diphosphokinase (EC 2.7.6.1). Genes: prs (BON30_09755, A0A1L9BFW2)
  D-ribose 5-phosphate + ATP = 5-phospho-alpha-D-ribose 1-diphosphate + AMP + H(+) [RHEA:15609]
